MapMan bin: External stimuli response > virus > virus movement
Species: Brassica napus
Database: MapMan bin assignment (PLAZA 5.0)
Identifier: 26.11.1
Parent bin: External stimuli response > virus
Child terms with annotated genes: External stimuli response > virus > virus movement > plasmodesmal protein (PDLP) (20)

External stimuli response > virus > virus movement > plasmodesmal protein (PDLP) (20):
- C02p60540
- A09p52890
- A10p02940
- C04p31960
- C02p60400
- A06p44200
- C02p60360
- C07p32280
- A05p43070
- C02p60410
- A04p01480
- C04p15760
- C05p02690
- C08p35640
- C05p62820
- C02p60470
- A04p10790
- C04p44510
- A02p40690
- A05p12190
